Pathway: Homologous recombination - Fomitiporia mediterranea
KEGG pathway fme03440
Organism: Fomitiporia mediterranea (Eukaryotes > Fungi > Basidiomycetes > Agaricomycetes)
Projected from a reference pathway through KEGG orthologs, so not all of it need apply to this organism.
Class: Genetic Information Processing > Replication and repair

Homologous recombination (HR) is essential for the accurate repair of DNA double-strand breaks (DSBs), potentially lethal lesions. HR takes place in the late S-G2 phase of the cell cycle and involves the generation of a single-stranded region of DNA, followed by strand invasion, formation of a Holliday junction, DNA synthesis using the intact strand as a template, branch migration and resolution. It is investigated that RecA/Rad51 family proteins play a central role. The breast cancer susceptibility protein Brca2 and the RecQ helicase BLM (Bloom syndrome mutated) are tumor suppressors that maintain genome integrity, at least in part, through HR.

[Interactions and regulation (reference wiring, genes placed by orthology)]
* FOMMEDRAFT_171500 [RAD50] binds FOMMEDRAFT_138837 [MRE11].
* FOMMEDRAFT_128955 [BRCA2] binds FOMMEDRAFT_17446 [SHFM1].

[Genes]
* FOMMEDRAFT_171500: hypothetical protein [K10866; EC 3.6.-.-]
* FOMMEDRAFT_138837: DNA repair exonuclease [K10865]
* FOMMEDRAFT_100399: hypothetical protein [K04728; EC 2.7.11.1]
* FOMMEDRAFT_128955: hypothetical protein [K08775]
* FOMMEDRAFT_17446: hypothetical protein [K10881]
* FOMMEDRAFT_157282: P-loop containing nucleoside triphosphate hydrolase protein [K10958]
* FOMMEDRAFT_109397: replication factor-a protein [K07466]
* FOMMEDRAFT_124996: replication protein A, subunit RPA32 [K10739]
* FOMMEDRAFT_149629: replication factor A protein 3 [K10740]
* FOMMEDRAFT_96620: Rad52/22 double-strand break repair protein [K10873]
* FOMMEDRAFT_167197: hypothetical protein [K10879]
* FOMMEDRAFT_87746: DNA repair protein, SNF2 family [K10875; EC 5.6.2.-]
* FOMMEDRAFT_123160: hypothetical protein [K10877; EC 5.6.2.-]
* FOMMEDRAFT_164466: hypothetical protein [K02327; EC 2.7.7.7]
* FOMMEDRAFT_109238: hypothetical protein [K02328]
* FOMMEDRAFT_22443: hypothetical protein [K03505]
* FOMMEDRAFT_108365: prokaryotic type I DNA topoisomerase [K03165; EC 5.6.2.1]
